One subsystem of Gut microbiome atlas model msp_1399, a genome-scale metabolic model of unclassified Clostridiales 6 (metagenomic species pangenome msp_1399): 8 reactions.
The model file names no subsystems; reactions are grouped by the subsystem or pathway that their identifiers have in BiGG, VMH, KEGG or MetaCyc, so a group may be only a fragment of its pathway.

- H2O + NADP + 2,5-Dioxopentanoate -> NADPH + 2-Oxoglutarate + 2 H+ in the cytosol. 2,5-dioxopentanoate:NADP+ 5-oxidoreductase (EC 1.2.1.26), no gene assigned.
- ATP + D-Ribulose -> ADP + D-Ribulose5-phosphate in the cytosol. ATP:D-ribulose 5-phosphotransferase (EC 2.7.1.16, 2.7.1.47), no gene assigned.
- NADH + H+ + 2,5-Diketo-3-deoxy-D-gluconate -> NAD + 2-keto-3-deoxygluconate in the cytosol. 2-Dehydro-3-deoxy-D-gluconate:NAD+ 5-oxidoreductase (EC 1.1.1.125, 1.1.1.127), no gene assigned.
- ATP + D-Lyxulose -> ADP + D-Xylulose5-phosphate in the cytosol. ATP:D-xylulose 5-phosphotransferase (EC 2.7.1.17), no gene assigned.
- L-Arabinose <-> L-Ribulose in the cytosol. L-Arabinose ketol-isomerase (EC 5.3.1.4), no gene assigned.
- ATP + L-Ribulose -> ADP + L-ribulose-5-phosphate in the cytosol. ATP:L-ribulose 5-phosphotransferase (EC 2.7.1.16), no gene assigned.
- D-Lyxulose <-> D-Lyxose in the cytosol. D-Lyxose ketol-isomerase (EC 5.3.1.15), no gene assigned.
- H2O + Glucuronide -> Alcohol + Glucuronate in the cytosol. beta-D-Glucuronoside glucuronosohydrolase (EC 3.2.1.31), no gene assigned.

Subsystem: Pentose and glucuronate interconversions